RNA processing > pre-mRNA splicing > U6-associated LSm accessory ribonucleoprotein complex > component LSm3
Helianthus annuus, MapMan bin assignment (PLAZA 5.0)

Identifier: 16.2.3.3
Parent bin: RNA processing > pre-mRNA splicing > U6-associated LSm accessory ribonucleoprotein complex

Genes assigned to this bin (2):
- HanXRQChr11g0339331
- HanXRQChr06g0182631
